Vascular smooth muscle contraction - Harpia harpyja (harpy eagle)
KEGG pathway hhar04270
Organism: Harpia harpyja (harpy eagle) (Eukaryotes > Animals > Birds > Accipitriformes)
Genes are placed on KEGG's reference pathway by orthology. The organism may not use every step.
Only part of this genome's gene assignments is listed here.
Class: Organismal Systems > Circulatory system

[Interactions and regulation (reference wiring, genes placed by orthology)]
Calcium cation activates CALM1 group (CALM1, CALM2, CALML4, 128138140 [CALM], 128143030 [CALM]).
CALM1 group activates MYLK4 group (MYLK4, MYLK2, MYLK, MYLK3, 128140767 [MYLK]).
MYLK4 group activates MYL6/MYL9 by phosphorylation.
AGT activates AGTR1.
AGTR1 activates GNA11/128136173 [GNAQ] and GNA12/GNA13.
GNA11/128136173 [GNAQ] activates PLA2G10 group (PLA2G10, PLA2G12A, PLA2G1B, PLA2G3, PLA2G12B, PROCA1, PLA2G6, 128143747 [PLA2G], 128144109 [PLA2G], 128144514 [PLA2G], 128144912 [PLA2G], 128139585 [PLA2G4], 128139587 [PLA2G4], 128139588 [PLA2G4]) and PLCB1/PLCB4/PLCB2.
PLA2G10 group activates Arachidonate.
PLCB1/PLCB4/PLCB2 activates D-myo-Inositol 1,4,5-trisphosphate and Diacylglycerol.
D-myo-Inositol 1,4,5-trisphosphate activates ITPR1/ITPR2/ITPR3.
Diacylglycerol activates PRKCA group (PRKCA, PRKCB, PRKCD, PRKCE, PRKCH, PRKCQ).
PRKCA group activates BRAF/RAF1.
BRAF/RAF1 activates MAP2K1/MAP2K2 by phosphorylation.
MAP2K1/MAP2K2 activates MAPK1 by phosphorylation.
MAPK1 activates CALD1 by phosphorylation.
GNA12/GNA13 activates AVPR1A/AVPR1B and ARHGEF12/ARHGEF1/ARHGEF11.
AVPR1A/AVPR1B activates GNA11/128136173 [GNAQ].
ARHGEF12/ARHGEF1/ARHGEF11 activates RHOA.
RHOA activates ROCK1/ROCK2.
ROCK1/ROCK2 inhibits PPP1CC group (PPP1CC, PPP1CB, PPP1CA, PPP1R12A, PPP1R12B).
PPP1CC group inhibits MYL6/MYL9 by dephosphorylation.
L-Noradrenaline activates ADRA1A/ADRA1B/ADRA1D.
ADRA1A/ADRA1B/ADRA1D activates GNA11/128136173 [GNAQ] and GNA12/GNA13.
20-HETE inhibits KCNMA1 group (KCNMA1, KCNMB1, KCNMB2, KCNMB4).
The complex of MYL6/MYL9 + MYH11/MYH9/MYH10 binds ACTA2/ACTG2.
EDN1/EDN3 activates EDNRA.
EDNRA activates GNA11/128136173 [GNAQ] and GNA12/GNA13.
128152715 [AVP] activates AVPR1A/AVPR1B.
Adenosine activates ADORA2A/ADORA2B.
ADORA2A/ADORA2B activates GNAS.
GNAS activates ADCY1 group (ADCY1, ADCY2, ADCY3, ADCY5, ADCY6, ADCY7, ADCY8, ADCY9).
ADCY1 group activates 3',5'-Cyclic AMP.
3',5'-Cyclic AMP activates PRKACB.
PRKACB activates KCNMA1 group.
PRKACB inhibits MYLK4 group and ITPR1/ITPR2/ITPR3.
CALCB activates CALCRL.
CALCRL activates GNAS.
14,15-EET/11,12-EET/8,9-EET activates KCNMA1 group.
The complex of MYH11/MYH9/MYH10 + MYL6/MYL9 dissociates from ACTA2/ACTG2.
128144634 [NPPA] activates NPR1.
NPR1 activates 3',5'-Cyclic GMP.
3',5'-Cyclic GMP activates PRKG1.
PRKG1 activates KCNMA1 group and PPP1CC group.
PRKG1 activates IRAG1 by phosphorylation.
IRAG1 inhibits ITPR1/ITPR2/ITPR3.
128144887 [NPPC] activates NPR2/128137353 [NPR2].
Nitric oxide activates GUCY1A1 group (GUCY1A1, GUCY1A2, GUCY1B1, 128149297 [GUCY1B]).
GUCY1A1 group activates 3',5'-Cyclic GMP.

[Genes]
MYLK4 (128138825): myosin-light-chain kinase [K00907; EC 2.7.11.18]
MYLK2 (128140169): myosin-light-chain kinase [K00907; EC 2.7.11.18]
128140767: myosin-light-chain kinase [K00907; EC 2.7.11.18]
MYLK (128144218): myosin-light-chain kinase [K00907; EC 2.7.11.18]
MYLK3 (128146074): myosin-light-chain kinase [K00907; EC 2.7.11.18]
PLA2G10 (128134688): secretory phospholipase A2 [K01047; EC 3.1.1.4]
PLA2G12A (128135602): secretory phospholipase A2 [K01047; EC 3.1.1.4]
128143747: secretory phospholipase A2 [K01047; EC 3.1.1.4]
128144109: secretory phospholipase A2 [K01047; EC 3.1.1.4]
128144514: secretory phospholipase A2 [K01047; EC 3.1.1.4]
128144912: secretory phospholipase A2 [K01047; EC 3.1.1.4]
PLA2G1B (128145659): secretory phospholipase A2 [K01047; EC 3.1.1.4]
PLA2G3 (128145879): secretory phospholipase A2 [K01047; EC 3.1.1.4]
PLA2G12B (128147491): secretory phospholipase A2 [K01047; EC 3.1.1.4]
PROCA1 (128149202): secretory phospholipase A2 [K01047; EC 3.1.1.4]
128138140: calmodulin [K02183]
CALM1 (128139885): calmodulin [K02183]
128143030: calmodulin [K02183]
CALM2 (128150016): calmodulin [K02183]
CALML4 (128151008): calmodulin [K02183]
PRKCA (128150793): classical protein kinase C alpha type [K02677; EC 2.7.11.13]
ADRA1A (128150159): adrenergic receptor alpha-1A [K04135]
ADRA1B (128134362): adrenergic receptor alpha-1B [K04136]
ADRA1D (128138981): adrenergic receptor alpha-1D [K04137]
AGTR1 (128149410): angiotensin II receptor type 1 [K04166]
EDNRA (128134397): endothelin receptor type A [K04197]
AVPR1A (128143472): arginine vasopressin receptor 1A [K04226]
AVPR1B (128154489): arginine vasopressin receptor 1B [K04227]
ADORA2A (128146440): adenosine receptor A2a [K04266]
ADORA2B (128148824): adenosine receptor A2b [K04267]
PRKACB (128147765): protein kinase A [K04345; EC 2.7.11.11]
GNA12 (128134681): guanine nucleotide-binding protein subunit alpha-12 [K04346]
BRAF (128143546): B-Raf proto-oncogene serine/threonine-protein kinase [K04365; EC 2.7.11.1]
RAF1 (128137910): RAF proto-oncogene serine/threonine-protein kinase [K04366; EC 2.7.11.1]
MAP2K1 (128150730): mitogen-activated protein kinase kinase 1 [K04368; EC 2.7.12.2]
MAP2K2 (128148593): mitogen-activated protein kinase kinase 2 [K04369; EC 2.7.12.2]
MAPK1 (128145456): mitogen-activated protein kinase 1/3 [K04371; EC 2.7.11.24]
RHOA (128136332): Ras homolog gene family, member A [K04513]
ROCK1 (128142508): Rho-associated protein kinase 1 [K04514; EC 2.7.11.39]
CALCRL (128144624): calcitonin receptor-like [K04577]
GNAS (128141591): guanine nucleotide-binding protein G(s) subunit alpha [K04632]
128136173: guanine nucleotide-binding protein G(q) subunit alpha isoform X1 [K04634]
GNA11 (128147957): guanine nucleotide-binding protein subunit alpha-11 [K04635]
GNA13 (128150899): guanine nucleotide-binding protein subunit alpha-13 [K04639]
CACNA1C (128142857): voltage-dependent calcium channel L type alpha-1C [K04850]
CACNA1D (128136479): voltage-dependent calcium channel L type alpha-1D [K04851]
128137980: voltage-dependent calcium channel L type alpha-1F [K04853]
CACNA1S (128154498): voltage-dependent calcium channel L type alpha-1S [K04857]
KCNMA1 (128147565): potassium large conductance calcium-activated channel subfamily M alpha member 1 [K04936]
KCNMB1 (128134408): potassium large conductance calcium-activated channel subfamily M beta member 1 [K04937]
KCNMB2 (128149200): potassium large conductance calcium-activated channel subfamily M beta member 2 [K04938]
KCNMB4 (128135627): potassium large conductance calcium-activated channel subfamily M beta member 4 [K04941]
ITPR1 (128137280): inositol 1,4,5-triphosphate receptor type 1 [K04958]
ITPR2 (128143608): inositol 1,4,5-triphosphate receptor type 2 [K04959]
ITPR3 (128154560): inositol 1,4,5-triphosphate receptor type 3 [K04960]
EDN3 (128141530): endothelin-3 [K05227]
128152715: arginine vasopressin [K05242]
PLCB1 (128140406): phosphatidylinositol phospholipase C, beta [K05858; EC 3.1.4.11]
PLCB4 (128140408): phosphatidylinositol phospholipase C, beta [K05858; EC 3.1.4.11]
PLCB2 (128153148): phosphatidylinositol phospholipase C, beta [K05858; EC 3.1.4.11]
PRKCD (128137265): novel protein kinase C delta type [K06068; EC 2.7.11.13]
PPP1CC (128145927): serine/threonine-protein phosphatase PP1 catalytic subunit [K06269; EC 3.1.3.16]
PPP1CB (128149801): serine/threonine-protein phosphatase PP1 catalytic subunit [K06269; EC 3.1.3.16]
PPP1CA (128152880): serine/threonine-protein phosphatase PP1 catalytic subunit [K06269; EC 3.1.3.16]
PPP1R12A (128135618): protein phosphatase 1 regulatory subunit 12A [K06270]
PRKG1 (128147113): cGMP-dependent protein kinase 1 [K07376; EC 2.7.11.12]
ARHGEF12 (128141580): Rho guanine nucleotide exchange factor 12 [K07532]
ADCY1 (128144828): adenylate cyclase 1 [K08041; EC 4.6.1.1]
ADCY2 (128139522): adenylate cyclase 2 [K08042; EC 4.6.1.1]
ADCY3 (128151658): adenylate cyclase 3 [K08043; EC 4.6.1.1]
ADCY5 (128143681): adenylate cyclase 5 [K08045; EC 4.6.1.1]
ADCY6 (128152015): adenylate cyclase 6 [K08046; EC 4.6.1.1]
ADCY7 (128145407): adenylate cyclase 7 [K08047; EC 4.6.1.1]
ADCY8 (128142215): adenylate cyclase 8 [K08048; EC 4.6.1.1]
ADCY9 (128134865): adenylate cyclase 9 [K08049; EC 4.6.1.1]
AGT (128149851): (RefSeq) angiotensinogen [K09821]
MYH11 (128134550): myosin heavy chain 9/10/11/14 [K10352]
MYH9 (128143234): myosin heavy chain 9/10/11/14 [K10352]
MYH10 (128151382): myosin heavy chain 9/10/11/14 [K10352]
ACTA2 (128147404): actin, aortic smooth muscle [K12313]
ACTG2 (128149838): actin, gamma-enteric smooth muscle [K12315]
GUCY1A1 (128137163): guanylate cyclase soluble subunit alpha [K12318; EC 4.6.1.2]
GUCY1A2 (128153356): guanylate cyclase soluble subunit alpha [K12318; EC 4.6.1.2]
GUCY1B1 (128137182): guanylate cyclase soluble subunit beta [K12319; EC 4.6.1.2]
128149297: guanylate cyclase soluble subunit beta [K12319; EC 4.6.1.2]
NPR1 (128146329): atrial natriuretic peptide receptor 1 [K12323; EC 4.6.1.2]
128137353: atrial natriuretic peptide receptor 2 [K12324; EC 4.6.1.2]
NPR2 (128137458): atrial natriuretic peptide receptor 2 [K12324; EC 4.6.1.2]
CALD1 (128142786): caldesmon [K12327]
PPP1R12B (128154397): protein phosphatase 1 regulatory subunit 12B [K12329]
ARHGEF1 (128138204): Rho guanine nucleotide exchange factor 1 [K12330]
ARHGEF11 (128145723): Rho guanine nucleotide exchange factor 11 [K12331]
CALCB (128153012): calcitonin [K12332]
128144634: natriuretic peptide A [K12334]
128144887: C-type natriuretic peptide-like isoform X1 [K12336]
IRAG1 (128152308): inositol 1,4,5-triphosphate receptor-associated 1 [K12337]
MYL6 (128152139): myosin light chain 6 [K12751]
MYL9 (128143683): myosin regulatory light chain 9 [K12755]
128139585: cytosolic phospholipase A2 epsilon-like [K16342; EC 3.1.1.4]
128139587: cytosolic phospholipase A2 epsilon-like [K16342; EC 3.1.1.4]
128139588: cytosolic phospholipase A2 epsilon-like [K16342; EC 3.1.1.4]
PLA2G6 (128143005): calcium-independent phospholipase A2 [K16343; EC 3.1.1.4]
EDN1 (128134414): endothelin-1 [K16366]
ROCK2 (128151794): Rho-associated protein kinase 2 [K17388; EC 2.7.11.39]
PRKCE (128150173): novel protein kinase C epsilon type [K18050; EC 2.7.11.13]
PRKCH (128140063): novel protein kinase C eta type [K18051; EC 2.7.11.13]
PRKCQ (128143288): novel protein kinase C theta type [K18052; EC 2.7.11.13]
PRKCB (128134523): classical protein kinase C beta type [K19662; EC 2.7.11.13]
